A KEGG organism pathway
Organism: Mycoplasma mycoides subsp. mycoides izsam_mm5713 (Prokaryotes > Bacteria > Mycoplasmatota > Mycoplasma)
Projected from a reference pathway through KEGG orthologs, so not all of it need apply to this organism.

## Reaction sequence 1
(1) alpha-D-Glucose => alpha-D-Glucose 6-phosphate. ATP + alpha-D-Glucose <=> ADP + alpha-D-Glucose 6-phosphate (R01786, EC 2.7.1.2). Catalysed by glucokinase: glcK_2 (mycmycITA_00920), glcK_1 (mycmycITA_00908), glcK_3 (mycmycITA_00927).
(2) alpha-D-Glucose 6-phosphate <=> D-Glucose 1-phosphate. D-Glucose 1-phosphate <=> alpha-D-Glucose 6-phosphate (R00959, EC 5.4.2.2). Catalysed by phosphoglucomutase: pgcA (mycmycITA_00869).
(3) D-Glucose 1-phosphate <=> UDP-glucose. UTP + D-Glucose 1-phosphate <=> Diphosphate + UDP-glucose (R00289, EC 2.7.7.9). Catalysed by UTP--glucose-1-phosphate uridylyltransferase: galU_1 (mycmycITA_00112), galU_3 (mycmycITA_00117), galU_5 (mycmycITA_00122), galU_6 (mycmycITA_01044).

## Reaction sequence 2
(1) UDP-glucose <=> UDP-alpha-D-galactose (R00291, EC 5.1.3.2). Catalysed by UDP-glucose 4-epimerase: galE_1 (mycmycITA_01025), galE_2 (mycmycITA_01031), galE_4 (mycmycITA_01039).
(2) UDP-alpha-D-galactose <=> UDP-alpha-D-galactofuranose (R00505, EC 5.4.99.9). Catalysed by UDP-galactopyranose mutase: glf_1 (mycmycITA_01024), glf_2 (mycmycITA_01030), glf_3 (mycmycITA_01037).

## Further reactions
  D-Fructose 6-phosphate <=> D-Mannose 6-phosphate. D-Mannose 6-phosphate <=> D-Fructose 6-phosphate (R00772, EC 5.3.1.8). Catalysed by mannose-6-phosphate isomerase: yvyI (mycmycITA_00533).
  D-Glucosamine 6-phosphate => D-Fructose 6-phosphate. D-Glucosamine 6-phosphate + H2O <=> D-Fructose 6-phosphate + Ammonia (R00765, EC 3.5.99.6). Catalysed by glucosamine-6-phosphate deaminase: nagB_2 (mycmycITA_00861), nagB_1 (mycmycITA_00145).
  N-Acetyl-D-mannosamine 6-phosphate <=> N-Acetyl-D-glucosamine 6-phosphate. N-Acetyl-D-glucosamine 6-phosphate <=> N-Acetyl-D-mannosamine 6-phosphate (R02087, EC 5.1.3.9). Catalysed by N-acylglucosamine-6-phosphate 2-epimerase: mycmycITA_00589.
  N-Acetyl-D-glucosamine 6-phosphate => D-Glucosamine 6-phosphate. N-Acetyl-D-glucosamine 6-phosphate + H2O <=> D-Glucosamine 6-phosphate + Acetate (R02059, EC 3.5.1.25). Catalysed by N-acetylglucosamine-6-phosphate deacetylase: nagA (mycmycITA_00567).
  N-Acetyl-D-glucosamine => N-Acetyl-D-glucosamine 6-phosphate. Protein N(pi)-phospho-L-histidine + N-Acetyl-D-glucosamine <=> Protein histidine + N-Acetyl-D-glucosamine 6-phosphate (R05199, EC 2.7.1.193). Catalysed by sugar PTS system EIIA component: bglP (mycmycITA_00301); N-acetylglucosamine PTS system EIICBA or EIICB component: glcB (mycmycITA_00146).
  N-Acetylmuramic acid 6-phosphate <=> N-Acetyl-D-glucosamine 6-phosphate. (R)-Lactate + N-Acetyl-D-glucosamine 6-phosphate <=> N-Acetylmuramic acid 6-phosphate + H2O (R08555, EC 4.2.1.126). Catalysed by N-acetylmuramic acid 6-phosphate etherase: murQ (mycmycITA_00274).
  N-Acetylmuramate => N-Acetylmuramic acid 6-phosphate. N-Acetylmuramate + Protein N(pi)-phospho-L-histidine <=> N-Acetylmuramic acid 6-phosphate + Protein histidine (R08559, EC 2.7.1.192). Catalysed by sugar PTS system EIIA component: bglP; N-acetylmuramic acid PTS system EIICB component: murP_2 (mycmycITA_00277).
  alpha-D-Glucose 6-phosphate <=> beta-D-Fructose 6-phosphate (R02740, EC 5.3.1.9). Catalysed by glucose-6-phosphate isomerase: pgi (mycmycITA_00543).
  alpha-D-Glucose 6-phosphate <=> D-Fructose 6-phosphate (R13199, EC 5.3.1.9). Catalysed by glucose-6-phosphate isomerase: pgi.
  UDP-L-arabinose <=> UDP-L-arabinofuranose (R09009, EC 5.4.99.9). Catalysed by UDP-galactopyranose mutase: glf_1, glf_2, glf_3.
  D-Glucose => alpha-D-Glucose 6-phosphate. Protein N(pi)-phospho-L-histidine + D-Glucose <=> Protein histidine + alpha-D-Glucose 6-phosphate (R02738, EC 2.7.1.199). Catalysed by sugar PTS system EIIA component: bglP; glucose PTS system EIICB or EIICBA component: mycmycITA_00904, mycmycITA_00055, mycmycITA_00917.

## Other genes on the map
  nanA (mycmycITA_00593): N-acetylneuraminate lyase [K01639; EC 4.1.3.3]

## Compounds on the reference map, across all species
UDP-glucose; D-Glucose; UDP-N-acetyl-alpha-D-glucosamine; UDP-alpha-D-galactose; D-Fructose 6-phosphate; D-Fructose; GDP-mannose; D-Glucose 1-phosphate; CMP-N-acetylneuraminate; N-Acetyl-D-glucosamine; D-Mannose; UDP-glucuronate; D-Xylose; UDP-D-xylose; D-Glucuronate; UDP-N-acetyl-D-galactosamine; D-Arabinose; L-Arabinose; alpha-D-Glucose; N-Acetylneuraminate; D-Mannose 6-phosphate; GDP-L-fucose; D-Glucosamine; D-Galacturonate; D-Glucosamine 6-phosphate; N-Acetyl-D-glucosamine 6-phosphate; GDP-glucose; alpha-D-Galactose 1-phosphate; Chitin; ADP-glucose; CDP-glucose; UDP-D-galacturonate; D-Mannose 1-phosphate; N-Acetyl-D-mannosamine; alpha-D-Glucose 6-phosphate; Pectin; Chitosan; UDP-L-arabinose; GDP-D-mannuronate; alpha-D-Galactose; Ferricytochrome b5; Ferrocytochrome b5; L-Fucose; UDP-N-acetylmuramate; N-Acetyl-D-galactosamine; UDP-N-acetyl-D-mannosamine; CDP-4-dehydro-6-deoxy-D-glucose; GDP-4-dehydro-6-deoxy-D-mannose; UDP-apiose; Chitobiose; CDP-abequose; UDP-L-rhamnose; GDP-L-galactose; 1,4-beta-D-Xylan; Arabinan; N-Acetylmuramate; GDP-6-deoxy-D-talose; L-Fucose 1-phosphate; GDP-6-deoxy-D-mannose; N-Glycoloyl-neuraminate; CDP-3,6-dideoxy-D-glucose; CDP-3,6-dideoxy-D-mannose; CMP-N-glycoloylneuraminate; UDP-alpha-D-galactofuranose; beta-L-Arabinose 1-phosphate; 1-Phospho-alpha-D-galacturonate; UDP-4-dehydro-6-deoxy-D-glucose; N-Acetyl-D-mannosamine 6-phosphate; CDP-4-dehydro-3,6-dideoxy-D-glucose; N-Acetyl-alpha-D-glucosamine 1-phosphate; UDP-N-acetyl-2-amino-2-deoxy-D-glucuronate; UDP-2-acetamido-4-dehydro-2,6-dideoxyglucose; UDP-2-acetamido-4-amino-2,4,6-trideoxy-alpha-D-glucose; UDP-N-acetyl-3-(1-carboxyvinyl)-D-glucosamine; D-Glucuronate 1-phosphate; D-Glucosaminide; alpha-D-Glucosamine 1-phosphate; UDP-N-acetyl-D-mannosaminouronate; N-Acetylneuraminate 9-phosphate; D-Galactosamine 6-phosphate; UDP-6-sulfoquinovose; UDP-N-acetyl-D-galactosaminuronic acid; GDP-L-gulose; UDP-L-Ara4N; UDP-L-Ara4FN; UDP-L-Ara4O; Undecaprenyl phosphate alpha-L-Ara4FN; Undecaprenyl phosphate alpha-L-Ara4N; alpha-D-Arabinopyranose 1-phosphate; N-Acetylmuramic acid 6-phosphate; GDP-D-arabinopyranose; CDP-4-dehydro-3,6-dideoxy-D-glucose epimer; CDP-ascarylose; UDP-4-keto-rhamnose; N-Acetyl-alpha-D-galactosamine 1-phosphate; UDP-L-arabinofuranose; UDP-2,3-diacetamido-2,3-dideoxy-alpha-D-glucuronate; UDP-2,3-diacetamido-2,3-dideoxy-alpha-D-mannuronate; 1,6-Anhydro-N-acetyl-beta-muramate; UDP-2-acetamido-2,6-dideoxy-beta-L-arabino-hexos-4-ulose; UDP-4-amino-4,6-dideoxy-N-acetyl-beta-L-altrosamine; UDP-2,4-bis(acetamido)-2,4,6-trideoxy-beta-L-altropyranose; 2,4-Bis(acetamido)-2,4,6-trideoxy-beta-L-altropyranose; Pseudaminic acid; CMP-pseudaminic acid; UDP-N,N'-diacetylbacillosamine; UDP-2-acetamido-3-amino-2,3-dideoxy-alpha-D-glucuronate; UDP-2-acetamido-2-deoxy-alpha-D-ribo-hex-3-uluronate; N,N'-Diacetyllegionaminate; CMP-N,N'-diacetyllegionaminate; 2,4-Diacetamido-2,4,6-trideoxy-D-mannopyranose; GDP-4-amino-4,6-dideoxy-alpha-D-mannose; GDP-4-acetamido-4,6-dideoxy-alpha-D-mannose; 3-Deoxy-D-glycero-D-galacto-non-2-ulopyranosonate; N-Acetylmuramic acid alpha-1-phosphate; 3-Deoxy-D-glycero-D-galacto-non-2-ulopyranosonate 9-phosphate; CMP-3-deoxy-D-glycero-D-galacto-non-2-ulopyranosonate; alpha-D-Galactosamine 1-phosphate

The pathway described above: Amino sugar and nucleotide sugar metabolism - Mycoplasma mycoides subsp. mycoides izsam_mm5713
KEGG pathway mmyi00520
Class: Metabolism > Carbohydrate metabolism

## Modules complete in this genome
  UDP-Glc biosynthesis, Glc => UDP-Glc (M00549)
  UDP-Galf biosynthesis, UDP-Glc => UDP-Galf (M01004)

## Related pathways
  Glycolysis / Gluconeogenesis; Pentose and glucuronate interconversions; Fructose and mannose metabolism; Galactose metabolism; Starch and sucrose metabolism
